5-phospho-alpha-D-ribose 1-diphosphate biosynthesis in Mesorhizobium alhagi CCNWXJ12-2

Class: Metabolic intermediate biosynthesis. Proteins placed by automatic annotation (unreviewed entries).

Sub-pathway: 5-phospho-alpha-D-ribose 1-diphosphate from D-ribose 5-phosphate (route I)
Step 1 of 1: ribose-phosphate diphosphokinase (EC 2.7.6.1). Genes: prs (MAXJ12_09838, H0HP90)
  D-ribose 5-phosphate + ATP = 5-phospho-alpha-D-ribose 1-diphosphate + AMP + H(+) [RHEA:15609]

Sub-pathway: 5-phospho-alpha-D-ribose 1-diphosphate from D-ribose 5-phosphate (route II)
Step 3 of 3: ribose 1,5-bisphosphate phosphokinase (EC 2.7.4.23). Genes: phnN (MAXJ12_02956, H0HKD6)
  alpha-D-ribose 1,5-bisphosphate + ATP = 5-phospho-alpha-D-ribose 1-diphosphate + ADP [RHEA:20109]

Not placed at a step:
Member: phosphopentomutase (EC 5.4.2.7). Genes: deoB (MAXJ12_01961, H0HJT7)
  2-deoxy-alpha-D-ribose 1-phosphate = 2-deoxy-D-ribose 5-phosphate [RHEA:27658]
  alpha-D-ribose 1-phosphate = D-ribose 5-phosphate [RHEA:18793]
